Organism: Raphidocelis subcapitata. Proteins placed by automatic annotation (unreviewed entries).

Sub-pathway: AMP from adenine
Step 1 of 1: adenine phosphoribosyltransferase (EC 2.4.2.7). Genes: Rsub_00443 (A0A2V0NMS8), Rsub_09499 (A0A2V0PB02)
  AMP + diphosphate = 5-phospho-alpha-D-ribose 1-diphosphate + adenine [RHEA:16609]

Sub-pathway: AMP from adenosine
Step 1 of 1: adenosine kinase (EC 2.7.1.20). Genes: Rsub_03120 (A0A2V0NTB1)
  adenosine + ATP = AMP + ADP + H(+) [RHEA:20824]

Pathway: AMP biosynthesis via salvage pathway (purine metabolism) in Raphidocelis subcapitata.
